Organism: Xenorhabdus cabanillasii. Proteins placed by automatic annotation (unreviewed entries).

Sub-pathway: IMP from 5-formamido-1-(5-phospho-D-ribosyl)imidazole-4-carboxamide
Step 1 of 1: IMP cyclohydrolase (EC 3.5.4.10); phosphoribosylaminoimidazolecarboxamide formyltransferase (EC 2.1.2.3). Genes: purH (BDD26_1548, A0A3D9UBU3)
  IMP + H2O = 5-formamido-1-(5-phospho-D-ribosyl)imidazole-4-carboxamide [RHEA:18445]
  (6R)-10-formyltetrahydrofolate + 5-amino-1-(5-phospho-beta-D-ribosyl)imidazole-4-carboxamide = 5-formamido-1-(5-phospho-D-ribosyl)imidazole-4-carboxamide + (6S)-5,6,7,8-tetrahydrofolate [RHEA:22192]

Sub-pathway: N(1)-(5-phospho-D-ribosyl)glycinamide from 5-phospho-alpha-D-ribose 1-diphosphate
Step 1 of 2: amidophosphoribosyltransferase (EC 2.4.2.14). Genes: purF (BDD26_2482, A0A3D9UE48)
  5-phospho-beta-D-ribosylamine + L-glutamate + diphosphate = 5-phospho-alpha-D-ribose 1-diphosphate + L-glutamine + H2O [RHEA:14905]
Step 2 of 2: phosphoribosylamine--glycine ligase (EC 6.3.4.13). Genes: purD (BDD26_1547, A0A3D9UBI0)
  5-phospho-beta-D-ribosylamine + glycine + ATP = N(1)-(5-phospho-beta-D-ribosyl)glycinamide + ADP + phosphate + H(+) [RHEA:17453]

Sub-pathway: N(2)-formyl-N(1)-(5-phospho-D-ribosyl)glycinamide from N(1)-(5-phospho-D-ribosyl)glycinamide (10-formyl THF route)
Step 1 of 1: phosphoribosylglycinamide formyltransferase 1 (EC 2.1.2.2). Genes: purN (BDD26_2694, A0A3D9UEE3)
  N(1)-(5-phospho-beta-D-ribosyl)glycinamide + (6R)-10-formyltetrahydrofolate = N(2)-formyl-N(1)-(5-phospho-beta-D-ribosyl)glycinamide + (6S)-5,6,7,8-tetrahydrofolate + H(+) [RHEA:15053]

Sub-pathway: 5-amino-1-(5-phospho-D-ribosyl)imidazole from N(2)-formyl-N(1)-(5-phospho-D-ribosyl)glycinamide
Step 1 of 2: phosphoribosylformylglycinamidine synthase (EC 6.3.5.3). Genes: purL (BDD26_2330, A0A3D9UDH4)
  N(2)-formyl-N(1)-(5-phospho-beta-D-ribosyl)glycinamide + L-glutamine + ATP + H2O = 2-formamido-N(1)-(5-O-phospho-beta-D-ribosyl)acetamidine + L-glutamate + ADP + phosphate + H(+) [RHEA:17129]
Step 2 of 2: phosphoribosylformylglycinamidine cyclo-ligase (EC 6.3.3.1). Genes: purM (BDD26_2695, A0A3D9UEP2)
  2-formamido-N(1)-(5-O-phospho-beta-D-ribosyl)acetamidine + ATP = 5-amino-1-(5-phospho-beta-D-ribosyl)imidazole + ADP + phosphate + H(+) [RHEA:23032]

Sub-pathway: 5-amino-1-(5-phospho-D-ribosyl)imidazole-4-carboxylate from 5-amino-1-(5-phospho-D-ribosyl)imidazole (N5-CAIR route)
Step 1 of 2: 5-(carboxyamino)imidazole ribonucleotide synthase (EC 6.3.4.18). Genes: purK (BDD26_1906, A0A3D9UMF0)
  5-amino-1-(5-phospho-beta-D-ribosyl)imidazole + hydrogencarbonate + ATP = 5-carboxyamino-1-(5-phospho-D-ribosyl)imidazole + ADP + phosphate + 2 H(+) [RHEA:19317]
Step 2 of 2: 5-(carboxyamino)imidazole ribonucleotide mutase (EC 5.4.99.18). Genes: purE (BDD26_1907, A0A3D9UKP9)
  5-carboxyamino-1-(5-phospho-D-ribosyl)imidazole + H(+) = 5-amino-1-(5-phospho-D-ribosyl)imidazole-4-carboxylate [RHEA:13193]

Sub-pathway: 5-amino-1-(5-phospho-D-ribosyl)imidazole-4-carboxamide from 5-amino-1-(5-phospho-D-ribosyl)imidazole-4-carboxylate
Step 1 of 2: phosphoribosylaminoimidazolesuccinocarboxamide synthase (EC 6.3.2.6). Genes: purC (BDD26_2710, A0A3D9UHL0)
  5-amino-1-(5-phospho-D-ribosyl)imidazole-4-carboxylate + L-aspartate + ATP = (2S)-2-[5-amino-1-(5-phospho-beta-D-ribosyl)imidazole-4-carboxamido]succinate + ADP + phosphate + 2 H(+) [RHEA:22628]
Step 2 of 2: adenylosuccinate lyase (EC 4.3.2.2). Genes: BDD26_2663 (A0A3D9USZ0)
  (2S)-2-[5-amino-1-(5-phospho-beta-D-ribosyl)imidazole-4-carboxamido]succinate = 5-amino-1-(5-phospho-beta-D-ribosyl)imidazole-4-carboxamide + fumarate [RHEA:23920]
  N(6)-(1,2-dicarboxyethyl)-AMP = fumarate + AMP [RHEA:16853]

Sub-pathway: formate from 10-formyl-5,6,7,8-tetrahydrofolate
Step 1 of 1: formyltetrahydrofolate deformylase (EC 3.5.1.10). Genes: purU (BDD26_2965, A0A3D9UTR6)
  (6R)-10-formyltetrahydrofolate + H2O = (6S)-5,6,7,8-tetrahydrofolate + formate + H(+) [RHEA:19833]

Pathway: IMP biosynthesis via de novo pathway (purine metabolism) in Xenorhabdus cabanillasii.
